# PPT1
Organism: Homo sapiens
Evidence: text mining, prediction, high-throughput screens or automatic expansion of pathway diagrams; not curated as such by hand
Identifier: P50897
Protein name: Palmitoyl-protein thioesterase 1

Text-mined or predicted regulation:
1. Transcription factors without a cited paper, each regulates transcription of PPT1: CTCF, E2F1, E2F4, EGR1, ETS1, FOS, MITF, TFAP2C [PAZAR, DoRothEA confidence D]; GATA3 [JASPAR, PAZAR, DoRothEA confidence C]; HIF1A [RegNetwork, TRED, DoRothEA confidence D]; NR1H3 [ReMap, DoRothEA confidence D]; SPI1, STAT1 [ARACNe-GTEx, PAZAR, DoRothEA confidence D]